Glycine biosynthesis in Novosphingobium mathurense

Class: Amino-acid biosynthesis. Proteins placed by automatic annotation (unreviewed entries).

Sub-pathway: glycine from L-serine
Step 1 of 1: glycine hydroxymethyltransferase (EC 2.1.2.1). Genes: glyA (SAMN06295987_101679, A0A1U6GW98)
  (6R)-5,10-methylene-5,6,7,8-tetrahydrofolate + glycine + H2O = (6S)-5,6,7,8-tetrahydrofolate + L-serine [RHEA:15481]
